# Starch and sucrose metabolism - Acetobacter pomorum
KEGG pathway apom00500
Organism: Acetobacter pomorum (Prokaryotes > Bacteria > Alphaproteobacteria > Acetobacter)
Derived from the reference map by orthology, which does not show that the pathway is active here.
Only part of this genome's gene assignments is listed here.
Class: Metabolism > Carbohydrate metabolism

Reactions
  D-Glucose 1-phosphate => UDP-glucose. UTP + D-Glucose 1-phosphate <=> Diphosphate + UDP-glucose (R00289, EC 2.7.7.9). Catalysed by UTP--glucose-1-phosphate uridylyltransferase: galU (CPF11_01845).
  D-Glucose 1-phosphate <=> D-Glucose 6-phosphate (R08639, EC 5.4.2.2). Catalysed by phosphoglucomutase: CPF11_07330.
  alpha,alpha-Trehalose => D-Glucose. alpha,alpha-Trehalose + H2O <=> 2 D-Glucose (R00010, EC 3.2.1.28). Catalysed by alpha,alpha-trehalase: CPF11_01090.
  D-Glucose 6-phosphate <=> D-Fructose 6-phosphate (R00771, EC 5.3.1.9). Catalysed by transaldolase / glucose-6-phosphate isomerase: tal (CPF11_09095).
  UDP-glucose + D-Glucose 6-phosphate => alpha,alpha'-Trehalose 6-phosphate. UDP-glucose + alpha-D-Glucose 6-phosphate <=> UDP + alpha,alpha'-Trehalose 6-phosphate (R02737, EC 2.4.1.15). Catalysed by trehalose 6-phosphate synthase: CPF11_06125.
  alpha,alpha'-Trehalose 6-phosphate => alpha,alpha-Trehalose. alpha,alpha'-Trehalose 6-phosphate + H2O <=> alpha,alpha-Trehalose + Orthophosphate (R02778, EC 3.1.3.12). Catalysed by trehalose 6-phosphate phosphatase: otsB (CPF11_06130).
  D-Fructose => D-Fructose 6-phosphate. ATP + D-Fructose <=> ADP + D-Fructose 6-phosphate (R00760, EC 2.7.1.4). Catalysed by fructokinase: CPF11_12715.
